Porphyrin metabolism - Candidatus Nitrosocosmicus oleophilus
KEGG pathway taa00860
Organism: Candidatus Nitrosocosmicus oleophilus (Prokaryotes > Archaea > Nitrososphaerota > Nitrosocosmicus)
Projected from a reference pathway through KEGG orthologs, so not all of it need apply to this organism.
Class: Metabolism > Metabolism of cofactors and vitamins

Porphyrins are a group of chemical compounds with the backbone ring structure consisting of four linked pyrrole units. Metal complexes of porphyrins, as well as those of corrinoids with the one-carbon shorter ring structure, play important biological roles. They include iron-containing heme, magnesium-containing chlorophyll, nickel-containing coenzyme F430 and cobalt-containing cobamide (such as vitamin B12 coenzyme) as shown in this map.

Siroheme biosynthesis, glutamyl-tRNA => siroheme (module M00846, complete in this genome)
1) L-Glutamyl-tRNA(Glu) => (S)-4-Amino-5-oxopentanoate. L-Glutamyl-tRNA(Glu) + NADPH + H+ <=> (S)-4-Amino-5-oxopentanoate + tRNA(Glu) + NADP+ (R04109, EC 1.2.1.70). Catalysed by glutamyl-tRNA reductase: hemA (NMY3_01277).
2) (S)-4-Amino-5-oxopentanoate => 5-Aminolevulinate. 5-Aminolevulinate <=> (S)-4-Amino-5-oxopentanoate (R02272, EC 5.4.3.8). Catalysed by glutamate-1-semialdehyde 2,1-aminomutase: hemL_1 (NMY3_01271), hemL_2 (NMY3_02268).
3) 5-Aminolevulinate => Porphobilinogen. 2 5-Aminolevulinate <=> Porphobilinogen + 2 H2O (R00036, EC 4.2.1.24). Catalysed by porphobilinogen synthase: hemB_1 (NMY3_01276), hemB_2 (NMY3_02204).
4) Porphobilinogen => Hydroxymethylbilane. 4 Porphobilinogen + H2O <=> Hydroxymethylbilane + 4 Ammonia (R00084, EC 2.5.1.61). Catalysed by hydroxymethylbilane synthase: hemC (NMY3_01270).
5) Hydroxymethylbilane => Uroporphyrinogen III. Hydroxymethylbilane <=> Uroporphyrinogen III + H2O (R03165, EC 4.2.1.75). Catalysed by uroporphyrinogen-III synthase: NMY3_01268.
6) Uroporphyrinogen III => Precorrin 2. 2 S-Adenosyl-L-methionine + Uroporphyrinogen III <=> 2 S-Adenosyl-L-homocysteine + Precorrin 2 (R03194, EC 2.1.1.107). Catalysed by uroporphyrin-III C-methyltransferase: sumT (NMY3_01269).
7) Precorrin 2 => Sirohydrochlorin. Precorrin 2 + NAD+ <=> Sirohydrochlorin + NADH + H+ (R03947, EC 1.3.1.76). Catalysed by precorrin-2 dehydrogenase: sirC (NMY3_01278).
8) Sirohydrochlorin => Siroheme. Siroheme + 2 H+ <=> Fe2+ + Sirohydrochlorin (R02864, EC 4.99.1.4). Catalysed by sirohydrochlorin ferrochelatase: cbiX (NMY3_01893).

Cobalamin biosynthesis, anaerobic, uroporphyrinogen III => sirohydrochlorin => cobyrinate a,c-diamide (module M00924, partly present)
1) Uroporphyrinogen III => Precorrin 2. Reaction R03194 (sumT), as in step 6 of module M00846.
2) Precorrin 2 => Sirohydrochlorin. Reaction R03947 (sirC), as in step 7 of module M00846.
3) Sirohydrochlorin => Cobalt-sirohydrochlorin. Reaction R05807. No gene is listed for this step.
4) Cobalt-sirohydrochlorin => Cobalt-factor III. Cobalt-sirohydrochlorin + S-Adenosyl-L-methionine <=> Cobalt-factor III + S-Adenosyl-L-homocysteine (R05808, EC 2.1.1.151). Catalysed by precorrin-2/cobalt-factor-2 C20-methyltransferase: cbiL (NMY3_00416).
5) Cobalt-factor III => Cobalt-precorrin 4. S-Adenosyl-L-methionine + Cobalt-factor III + Reduced acceptor <=> S-Adenosyl-L-homocysteine + Cobalt-precorrin 4 + Acceptor (R11580, EC 2.1.1.272). Catalysed by precorrin-3B C17-methyltransferase / cobalt-factor III methyltransferase: cbiH (NMY3_03531).
6) Cobalt-precorrin 4 => Cobalt-precorrin 5A. Cobalt-precorrin 4 + S-Adenosyl-L-methionine <=> Cobalt-precorrin 5A + S-Adenosyl-L-homocysteine (R05810, EC 2.1.1.271). Catalysed by precorrin-4/cobalt-precorrin-4 C11-methyltransferase: cbiF (NMY3_00417).
7) Cobalt-precorrin 5A => Cobalt-precorrin 5B. Cobalt-precorrin 5A + H2O <=> Cobalt-precorrin 5B + Acetaldehyde (R07772, EC 3.7.1.12). Catalysed by cobalt-precorrin 5A hydrolase: NMY3_01892.
8) Cobalt-precorrin 5B => Cobalt-precorrin 6. Cobalt-precorrin 5B + S-Adenosyl-L-methionine <=> Cobalt-precorrin 6 + S-Adenosyl-L-homocysteine (R07773, EC 2.1.1.195). Catalysed by cobalt-precorrin-5B (C1)-methyltransferase: NMY3_01891.
9) Cobalt-precorrin 6 => Cobalt-dihydro-precorrin 6. Reaction R05812. No gene is listed for this step.
10) Cobalt-dihydro-precorrin 6 => Cobalt-precorrin 7. Cobalt-dihydro-precorrin 6 + S-Adenosyl-L-methionine <=> Cobalt-precorrin 7 + S-Adenosyl-L-homocysteine + CO2 (R07774, EC 2.1.1.196). Catalysed by cobalt-precorrin-6B (C15)-methyltransferase: cbiT (NMY3_00415).
11) Cobalt-precorrin 7 => Cobalt-precorrin 8. Cobalt-precorrin 7 + S-Adenosyl-L-methionine <=> Cobalt-precorrin 8 + S-Adenosyl-L-homocysteine (R07775, EC 2.1.1.289). Catalysed by cobalt-precorrin-7 (C5)-methyltransferase: NMY3_00628.
12) Cobalt-precorrin 8 <=> Cobyrinate (R05814, EC 5.4.99.60). Catalysed by precorrin-8X/cobalt-precorrin-8 methylmutase: cobH (NMY3_01894).
13) Cobyrinate => Cob(II)yrinate a,c diamide. Cobyrinate + 2 L-Glutamine + 2 ATP + 2 H2O <=> Cob(II)yrinate a,c diamide + 2 L-Glutamate + 2 ADP + 2 Orthophosphate (R05815, EC 6.3.5.11). Catalysed by cobyrinic acid a,c-diamide synthase: cobB_1 (NMY3_01895).

Cobalamin biosynthesis, cobyrinate a,c-diamide => cobalamin (module M00122, partly present)
1) Cob(II)yrinate a,c diamide => Adenosyl cobyrinate a,c diamide. 2 ATP + 2 Cob(II)yrinate a,c diamide + [Reduced NADPH---hemoprotein reductase] <=> 2 Triphosphate + 2 Adenosyl cobyrinate a,c diamide + [Oxidized NADPH---hemoprotein reductase] (R12184, EC 2.5.1.17). Catalysed by cob(I)alamin adenosyltransferase: yvqK (NMY3_02638); cob(I)alamin adenosyltransferase: btuR (NMY3_01884).
2) Adenosyl cobyrinate a,c diamide => Adenosyl cobyrinate hexaamide. Adenosyl cobyrinate a,c diamide + 4 L-Glutamine + 4 ATP + 4 H2O <=> Adenosyl cobyrinate hexaamide + 4 L-Glutamate + 4 Orthophosphate + 4 ADP (R05225, EC 6.3.5.10). Catalysed by adenosylcobyric acid synthase: cobQ (NMY3_03725).
3) Adenosyl cobyrinate hexaamide => Adenosyl cobinamide. ATP + Adenosyl cobyrinate hexaamide + (R)-1-Aminopropan-2-ol <=> ADP + Orthophosphate + Adenosyl cobinamide (R07302, EC 6.3.1.10). Catalysed by adenosylcobinamide-phosphate synthase: NMY3_03726.
4) Adenosyl cobinamide => Adenosyl cobinamide phosphate. Reaction R05221 or R06558. No gene is listed for this step.
* Alternative to steps 3-4: Adenosyl cobyrinate hexaamide => Adenosyl cobinamide phosphate. Adenosyl cobyrinate hexaamide + D-1-Aminopropan-2-ol O-phosphate + ATP <=> Adenosyl cobinamide phosphate + ADP + Orthophosphate (R06529, EC 6.3.1.10). Catalysed by adenosylcobinamide-phosphate synthase: NMY3_03726.
5) Adenosyl cobinamide phosphate => Adenosine-GDP-cobinamide. Adenosyl cobinamide phosphate + GTP <=> Adenosine-GDP-cobinamide + Diphosphate (R05222, EC 2.7.7.62). Catalysed by adenosylcobinamide-phosphate guanylyltransferase: NMY3_03728.
6) New starting compound: Dimethylbenzimidazole => N1-(5-Phospho-alpha-D-ribosyl)-5,6-dimethylbenzimidazole. Reaction R04148. No gene is listed for this step.
7) N1-(5-Phospho-alpha-D-ribosyl)-5,6-dimethylbenzimidazole => alpha-Ribazole. Reaction R04594. No gene is listed for this step.
8) Adenosine-GDP-cobinamide + alpha-Ribazole => Cobamide coenzyme. Cobamide coenzyme + GMP <=> Adenosine-GDP-cobinamide + alpha-Ribazole (R05223, EC 2.7.8.26). Catalysed by adenosylcobinamide-GDP ribazoletransferase: cobS (NMY3_03727).

Cobalamin biosynthesis, aerobic, uroporphyrinogen III => precorrin 2 => cobyrinate a,c-diamide (module M00925, partly present)
1) Uroporphyrinogen III => Precorrin 2. Reaction R03194 (sumT), as in step 6 of module M00846.
2) Precorrin 2 => Precorrin 3A. S-Adenosyl-L-methionine + Precorrin 2 <=> S-Adenosyl-L-homocysteine + Precorrin 3A + H+ (R03948, EC 2.1.1.130). Catalysed by precorrin-2/cobalt-factor-2 C20-methyltransferase: cbiL.
3) Precorrin 3A => Precorrin 3B. Reaction R05217. No gene is listed for this step.
4) Precorrin 3B => Precorrin 4. S-Adenosyl-L-methionine + Precorrin 3B <=> S-Adenosyl-L-homocysteine + Precorrin 4 (R05180, EC 2.1.1.131). Catalysed by precorrin-3B C17-methyltransferase / cobalt-factor III methyltransferase: cbiH.
5) Precorrin 4 => Precorrin 5. S-Adenosyl-L-methionine + Precorrin 4 <=> S-Adenosyl-L-homocysteine + Precorrin 5 (R05181, EC 2.1.1.133). Catalysed by precorrin-4/cobalt-precorrin-4 C11-methyltransferase: cbiF.
6) Precorrin 5 => Precorrin 6X. Reaction R05219. No gene is listed for this step.
7) Precorrin 6X => Precorrin 6Y. Reaction R05150. No gene is listed for this step.
8) Precorrin 6Y => Precorrin 8X. Reaction R05149. No gene is listed for this step.
9) Precorrin 8X <=> Hydrogenobyrinate (R05177, EC 5.4.99.61). Catalysed by precorrin-8X/cobalt-precorrin-8 methylmutase: cobH.
10) Hydrogenobyrinate => Hydrogenobyrinate a,c diamide. Hydrogenobyrinate + 2 L-Glutamine + 2 ATP + 2 H2O <=> Hydrogenobyrinate a,c diamide + 2 Orthophosphate + 2 L-Glutamate + 2 ADP (R05224, EC 6.3.5.9). Catalysed by cobyrinic acid a,c-diamide synthase: cobB_1.
11) Hydrogenobyrinate a,c diamide => Cob(II)yrinate a,c diamide. Reaction R05227. No gene is listed for this step.

Further reactions
* L-Glutamate => L-Glutamyl-tRNA(Glu). tRNA(Glu) + L-Glutamate + ATP <=> L-Glutamyl-tRNA(Glu) + Diphosphate + AMP (R05578, EC 6.1.1.17). Catalysed by glutamyl-tRNA synthetase: glnS (NMY3_02135).
* Siroheme => 12,18-Didecarboxysiroheme. Siroheme <=> 12,18-Didecarboxysiroheme + 2 CO2 (R12000, EC 4.1.1.111). Catalysed by siroheme decarboxylase: NMY3_00561.
* Cob(I)yrinate a,c diamide => Adenosyl cobyrinate a,c diamide. Cob(I)yrinate a,c diamide + ATP <=> Adenosyl cobyrinate a,c diamide + Triphosphate (R05220, EC 2.5.1.17). Catalysed by cob(I)alamin adenosyltransferase: yvqK; cob(I)alamin adenosyltransferase: btuR.
* Protoporphyrin => Magnesium protoporphyrin. ATP + Protoporphyrin + Magnesium cation + H2O <=> ADP + Orthophosphate + Magnesium protoporphyrin + 2 H+ (R03877, EC 6.6.1.1). Catalysed by magnesium chelatase subunit I: NMY3_03143.
* Fe2+ => Fe3+. Oxygen + 4 Fe2+ + 4 H+ <=> 4 Fe3+ + 2 H2O (R00078, EC 1.16.3.1). Catalysed by bacterioferritin: bfr (NMY3_02172).
* Heme => Heme O. Heme + H2O + trans,trans-Farnesyl diphosphate <=> Heme O + Diphosphate (R07411, EC 2.5.1.141). Catalysed by heme o synthase: ctaB_1 (NMY3_02985), ctaB_2 (NMY3_03721).
* Cob(I)alamin => Cobamide coenzyme. ATP + Cob(I)alamin <=> Triphosphate + Cobamide coenzyme (R01492, EC 2.5.1.17). Catalysed by cob(I)alamin adenosyltransferase: yvqK; cob(I)alamin adenosyltransferase: btuR.
* L-Threonine O-3-phosphate => D-1-Aminopropan-2-ol O-phosphate. L-Threonine O-3-phosphate <=> D-1-Aminopropan-2-ol O-phosphate + CO2 (R06530, EC 4.1.1.81). Catalysed by threonine-phosphate decarboxylase: cobD (NMY3_03724).
* Cobinamide => Adenosyl cobinamide. ATP + Cobinamide <=> Triphosphate + Adenosyl cobinamide (R07268, EC 2.5.1.17). Catalysed by cob(I)alamin adenosyltransferase: yvqK; cob(I)alamin adenosyltransferase: btuR.

Compounds on the reference map, across all species
L-Glutamate; Heme; Glycine; L-Threonine; Cobamide coenzyme; 5-Aminolevulinate; Bilirubin; Biliverdin; Cytochrome c; Cob(II)alamin; Siroheme; Cob(I)alamin; Porphobilinogen; Aquacob(III)alamin; Hydroxymethylbilane; Uroporphyrinogen III; Protoporphyrinogen IX; Hemoglobin; Chlorophyllide; Protoporphyrin; Precorrin 2; Uroporphyrin III; 4,5-Dioxopentanoate; Cyanocobalamin; Protochlorophyllide; L-Glutamyl-tRNA(Glu); Transferrin[Fe(II)]2; Dimethylbenzimidazole; Transferrin[Fe(III)]2; (R)-1-Aminopropan-2-ol; Coproporphyrinogen III; Aminoimidazole ribotide; Magnesium protoporphyrin; (S)-4-Amino-5-oxopentanoate; D-1-Aminopropan-2-ol O-phosphate; Magnesium protoporphyrin monomethyl ester; N1-(5-Phospho-alpha-D-ribosyl)-5,6-dimethylbenzimidazole; Chlorophyll a; Chlorophyll b; Uroporphyrinogen I; Uroporphyrin I; Coproporphyrinogen I; Coproporphyrin I; Coproporphyrin III; Precorrin 3A; Cobyrinate; Cobinamide; alpha-Ribazole; Coenzyme F430; Sirohydrochlorin; Apoferritin; Apotransferrin; Oxyhemoglobin; Myoglobin; Cytochrome a; Catalase; Peroxidase; (3Z)-Phycocyanobilin; Bilirubin beta-diglucuronide; L-Urobilinogen; I-Urobilinogen; D-Urobilinogen; L-Urobilin; Urobilin; D-Urobilin; Pheophytin a; Bacteriopheophytin; (3Z)-Phycoerythrobilin; (3Z)-Phytochromobilin; Precorrin 6Y; Precorrin 6X; Hydrogenobyrinate; Precorrin 3B; Precorrin 4; Precorrin 8X; Precorrin 5; Hydrogenobyrinate a,c diamide; Cob(II)yrinate a,c diamide; Cob(I)yrinate a,c diamide; Adenosyl cobyrinate a,c diamide; Adenosyl cobyrinate hexaamide; Adenosyl cobinamide; Adenosyl cobinamide phosphate; Adenosine-GDP-cobinamide; Bacteriochlorophyll a; Bacteriochlorophyll b; Cobalt-sirohydrochlorin; Cobalt-precorrin 4; Cobalt-precorrin 6; Cobalt-dihydro-precorrin 6; Cobalt-precorrin 8; 15,16-Dihydrobiliverdin; 13(1)-Hydroxy-magnesium-protoporphyrin IX 13-monomethyl ester; 13(1)-Oxo-magnesium-protoporphyrin IX 13-monomethyl ester; Divinylprotochlorophyllide; Divinyl chlorophyllide a; Divinylchlorophyll a; Zn-Bacteriochlorophyll a; L-Threonine O-3-phosphate; Fe2+; Fe3+; Heme A; Heme O; Cobalt-precorrin 5A; Cobalt-precorrin 5B; Cobalt-precorrin 7; 7(1)-Hydroxychlorophyllide a; Chlorophyllide b; Cobalt-factor III; Pheophorbide a; Red chlorophyll catabolite; Pyropheophorbide a; Primary fluorescent chlorophyll catabolite; 7(1)-Hydroxychlorophyll a; 3-Vinylbacteriochlorophyllide a; 3-Hydroxyethylbacteriochlorophyllide a; 3-Hydroxyethylchlorophyllide a; Bacteriochlorophyllide a; Bacteriochlorophyllide b; 8-Ethyl-12-methyl-3-vinylbacteriochlorophyllide d; Bacteriochlorophyllide d; Bacteriochlorophyllide c; Bacteriochlorophyll d; Bacteriochlorophyll c; Ferritin; 5-Oxo-delta-bilirubin; Geranylgeranyl bacteriochlorophyllide a; Fe-coproporphyrin III; 8,12-Diethyl-3-vinylbacteriochlorophyllide d; 12-Ethyl-8-propyl-3-vinylbacteriochlorophyllide d; 12-Ethyl-8-isobutyl-3-vinylbacteriochlorophyllide d; 8-Ethyl-12-methylbacteriochlorophyllide d; 8,12-Diethylbacteriochlorophyllide d; 12-Ethyl-8-propylbacteriochlorophyllide d; 12-Ethyl-8-isobutylbacteriochlorophyllide d; Geranylgeranyl bacteriochlorophyllide b; Nickel-sirohydrochlorin; Nickel-sirohydrochlorin a,c-diamide; 15,17(3)-Seco-F430-17(3)-acid; Bacteriochlorophyllide e; Biliverdin-IX-delta; Biliverdin-IX-beta; 5-Hydroxybenzimidazole; 12,18-Didecarboxysiroheme; Dihydro-heme d1; Heme d1; 5-Methoxybenzimidazole; 5-Methoxy-6-methylbenzimidazole

Modules complete in this genome
* Siroheme biosynthesis, glutamyl-tRNA => siroheme (M00846)

Related pathways
* Purine metabolism; Alanine, aspartate and glutamate metabolism; Glycine, serine and threonine metabolism; Riboflavin metabolism
